# Ubiquinone and other terpenoid-quinone biosynthesis - Plantactinospora sp. BB1
KEGG pathway plat00130
Organism: Plantactinospora sp. BB1 (Prokaryotes > Bacteria > Actinomycetota > Plantactinospora)
Genes are placed on KEGG's reference pathway by orthology. The organism may not use every step.
Class: Metabolism > Metabolism of cofactors and vitamins

[Menaquinone biosynthesis, futalosine pathway (module M00930, complete in this genome)]
(1) Chorismate => 3-[(1-Carboxyvinyl)oxy]benzoate. Chorismate <=> 3-[(1-Carboxyvinyl)oxy]benzoate + H2O (R10666, EC 4.2.1.151). Catalysed by chorismate dehydratase: C6W10_28505.
(2) 3-[(1-Carboxyvinyl)oxy]benzoate => 6-Amino-6-deoxyfutalosine. S-Adenosyl-L-methionine + 3-[(1-Carboxyvinyl)oxy]benzoate + H2O <=> 6-Amino-6-deoxyfutalosine + L-Methionine + HCO3- (R10667, EC 2.5.1.120). Catalysed by aminodeoxyfutalosine synthase: C6W10_28375.
(3) 6-Amino-6-deoxyfutalosine => Futalosine. 6-Amino-6-deoxyfutalosine + H2O <=> Futalosine + Ammonia (R10695, EC 3.5.4.40). Catalysed by aminodeoxyfutalosine deaminase: C6W10_32520.
(4) Futalosine => Dehypoxanthine futalosine. Futalosine + H2O <=> Dehypoxanthine futalosine + Hypoxanthine (R08587, EC 3.2.2.26). Catalysed by futalosine hydrolase: C6W10_29125.
(5) Dehypoxanthine futalosine => Cyclic dehypoxanthine futalosine. Dehypoxanthine futalosine + S-Adenosyl-L-methionine <=> Cyclic dehypoxanthine futalosine + 5'-Deoxyadenosine + L-Methionine (R08588, EC 1.21.98.1). Catalysed by cyclic dehypoxanthinyl futalosine synthase: mqnC (C6W10_28550).
(6) Cyclic dehypoxanthine futalosine => 1,4-Dihydroxy-6-naphthoate. Cyclic dehypoxanthine futalosine <=> 1,4-Dihydroxy-6-naphthoate + Glycerone (R08589, EC 4.1.99.29). Catalysed by 5,8-dihydroxy-2-naphthoate synthase: C6W10_29115.

[Ubiquinone biosynthesis, prokaryotes, chorismate (+ polyprenyl-PP) => ubiquinol (module M00117, partly present)]
(1) Chorismate <=> 4-Hydroxybenzoate. 4-Hydroxybenzoate + Pyruvate <=> Chorismate (R01302, EC 4.1.3.40). Catalysed by chorismate lyase / 3-hydroxybenzoate synthase: C6W10_21680.
(2) 4-Hydroxybenzoate + all-trans-Polyprenyl diphosphate => 4-Hydroxy-3-polyprenylbenzoate. all-trans-Polyprenyl diphosphate + 4-Hydroxybenzoate <=> 4-Hydroxy-3-polyprenylbenzoate + Diphosphate (R05000, EC 2.5.1.39). Catalysed by 4-hydroxybenzoate polyprenyltransferase: ubiA (C6W10_28295).
(3) 4-Hydroxy-3-polyprenylbenzoate => 2-Polyprenylphenol. 2-Polyprenylphenol + CO2 <=> 4-Hydroxy-3-polyprenylbenzoate (R04985, EC 4.1.1.98). Catalysed by 4-hydroxy-3-polyprenylbenzoate decarboxylase: C6W10_28290; flavin prenyltransferase: C6W10_28325.
(4) 2-Polyprenylphenol => 2-Polyprenyl-6-hydroxyphenol. Reaction R08768. No gene is listed for this step.
(5) 2-Polyprenyl-6-hydroxyphenol => 2-Polyprenyl-6-methoxyphenol. 2-Polyprenyl-6-hydroxyphenol + S-Adenosyl-L-methionine <=> 2-Polyprenyl-6-methoxyphenol + S-Adenosyl-L-homocysteine (R08769, EC 2.1.1.222). Catalysed by 2-polyprenyl-6-hydroxyphenyl methylase / 3-demethylubiquinone-9 3-methyltransferase: C6W10_07435.
(6) 2-Polyprenyl-6-methoxyphenol => 2-Methoxy-6-all-trans-polyprenyl-1,4-benzoquinol. Reaction R12658. No gene is listed for this step.
(7) 2-Methoxy-6-all-trans-polyprenyl-1,4-benzoquinol => 5-Methoxy-2-methyl-3-(all-trans-polyprenyl)benzene-1,4-diol. S-Adenosyl-L-methionine + 2-Methoxy-6-all-trans-polyprenyl-1,4-benzoquinol <=> S-Adenosyl-L-homocysteine + 5-Methoxy-2-methyl-3-(all-trans-polyprenyl)benzene-1,4-diol (R09737, EC 2.1.1.201). Catalysed by demethylmenaquinone methyltransferase / 2-methoxy-6-polyprenyl-1,4-benzoquinol methylase: C6W10_28555.
(8) 5-Methoxy-2-methyl-3-(all-trans-polyprenyl)benzene-1,4-diol => 3-Demethylubiquinol. Reaction R12067. No gene is listed for this step.
(9) 3-Demethylubiquinol => Ubiquinol. S-Adenosyl-L-methionine + 3-Demethylubiquinol <=> S-Adenosyl-L-homocysteine + Ubiquinol (R12657, EC 2.1.1.64). Catalysed by 2-polyprenyl-6-hydroxyphenyl methylase / 3-demethylubiquinone-9 3-methyltransferase: C6W10_07435.

[Further reactions]
- (1R,6R)-6-Hydroxy-2-succinylcyclohexa-2,4-diene-1-carboxylate => 2-Succinylbenzoate. 2-Succinylbenzoate + H2O <=> (1R,6R)-6-Hydroxy-2-succinylcyclohexa-2,4-diene-1-carboxylate (R04031, EC 4.2.1.113). Catalysed by o-succinylbenzoate synthase: menC (C6W10_20135).
- Demethylmenaquinol => Menaquinol. Demethylmenaquinol + S-Adenosyl-L-methionine <=> Menaquinol + S-Adenosyl-L-homocysteine (R09736, EC 2.1.1.163). Catalysed by demethylmenaquinone methyltransferase / 2-methoxy-6-polyprenyl-1,4-benzoquinol methylase: C6W10_28555.
- Phylloquinone => Phylloquinol. Phylloquinone + NADH + H+ <=> Phylloquinol + NAD+ (R03816, EC 1.6.5.2). Catalysed by NAD(P)H dehydrogenase (quinone): C6W10_16145; NAD(P)H dehydrogenase (quinone): C6W10_10110.
- Menaquinone => Menaquinol. Menaquinone + H+ + NADH <=> Menaquinol + NAD+ (R02964, EC 1.6.5.2). Catalysed by NAD(P)H dehydrogenase (quinone): C6W10_16145; NAD(P)H dehydrogenase (quinone): C6W10_10110.
- 3-(4-Hydroxyphenyl)pyruvate => Homogentisate. 3-(4-Hydroxyphenyl)pyruvate + Oxygen <=> Homogentisate + CO2 (R02521, EC 1.13.11.27). Catalysed by 4-hydroxyphenylpyruvate dioxygenase: hppD (C6W10_07560).
- 2-Polyprenyl-6-methoxy-1,4-benzoquinone + S-Adenosyl-L-methionine <=> 2-Polyprenyl-3-methyl-6-methoxy-1,4-benzoquinone + S-Adenosyl-L-homocysteine (R08774). Catalysed by demethylmenaquinone methyltransferase / 2-methoxy-6-polyprenyl-1,4-benzoquinol methylase: C6W10_28555.

[Modules complete in this genome]
- Menaquinone biosynthesis, futalosine pathway (M00930)
